Organism: Anhinga anhinga. Proteins placed by automatic annotation (unreviewed entries).

Sub-pathway: L-ascorbate from UDP-alpha-D-glucuronate
Step 4 of 4: L-gulonolactone oxidase (EC 1.1.3.8). Genes: Gulo (ANHANH_R06505, A0A851Q593)
  L-gulono-1,4-lactone + O2 = L-ascorbate + H2O2 + H(+) [RHEA:32363]

Pathway: L-ascorbate biosynthesis via UDP-alpha-D-glucuronate pathway (cofactor biosynthesis) in Anhinga anhinga.
